A KEGG organism pathway
Organism: Geobacter benzoatilyticus (Prokaryotes > Bacteria > Thermodesulfobacteriota > Geobacter)
Derived from the reference map by orthology, which does not show that the pathway is active here.

[Reaction sequence 1]
(1) D-Fructose 6-phosphate => D-Glucosamine 6-phosphate. L-Glutamine + D-Fructose 6-phosphate <=> L-Glutamate + D-Glucosamine 6-phosphate (R00768, EC 2.6.1.16). Catalysed by glutamine---fructose-6-phosphate transaminase (isomerizing): glmS (JZM60_06645).
(2) D-Glucosamine 6-phosphate <=> alpha-D-Glucosamine 1-phosphate. alpha-D-Glucosamine 1-phosphate <=> D-Glucosamine 6-phosphate (R02060, EC 5.4.2.10). Catalysed by phosphoglucosamine mutase: JZM60_14295.
(3) alpha-D-Glucosamine 1-phosphate => N-Acetyl-alpha-D-glucosamine 1-phosphate. Acetyl-CoA + alpha-D-Glucosamine 1-phosphate <=> CoA + N-Acetyl-alpha-D-glucosamine 1-phosphate (R05332, EC 2.3.1.157). Catalysed by bifunctional UDP-N-acetylglucosamine pyrophosphorylase / glucosamine-1-phosphate N-acetyltransferase: glmU (JZM60_06650).
(4) N-Acetyl-alpha-D-glucosamine 1-phosphate => UDP-N-acetyl-alpha-D-glucosamine. UTP + N-Acetyl-alpha-D-glucosamine 1-phosphate <=> Diphosphate + UDP-N-acetyl-alpha-D-glucosamine (R00416, EC 2.7.7.23). Catalysed by bifunctional UDP-N-acetylglucosamine pyrophosphorylase / glucosamine-1-phosphate N-acetyltransferase: glmU.
(5) UDP-N-acetyl-alpha-D-glucosamine => UDP-N-acetyl-3-(1-carboxyvinyl)-D-glucosamine. Phosphoenolpyruvate + UDP-N-acetyl-alpha-D-glucosamine <=> UDP-N-acetyl-3-(1-carboxyvinyl)-D-glucosamine + Orthophosphate (R00660, EC 2.5.1.7). Catalysed by UDP-N-acetylglucosamine 1-carboxyvinyltransferase: murA (JZM60_07575).
(6) UDP-N-acetyl-3-(1-carboxyvinyl)-D-glucosamine => UDP-N-acetylmuramate. UDP-N-acetylmuramate + NAD+ <=> UDP-N-acetyl-3-(1-carboxyvinyl)-D-glucosamine + NADH + H+ (R03191, EC 1.3.1.98). Catalysed by UDP-N-acetylmuramate dehydrogenase: murB (JZM60_07750). Alternatively: UDP-N-acetylmuramate + NADP+ <=> UDP-N-acetyl-3-(1-carboxyvinyl)-D-glucosamine + NADPH + H+ (R03192, EC 1.3.1.98). Catalysed by UDP-N-acetylmuramate dehydrogenase: murB.

[Reaction sequence 2]
(1) D-Fructose 6-phosphate <=> D-Mannose 6-phosphate. D-Mannose 6-phosphate <=> D-Fructose 6-phosphate (R00772, EC 5.3.1.8). Catalysed by mannose-6-phosphate isomerase: JZM60_10365.
(2) D-Mannose 6-phosphate <=> D-Mannose 1-phosphate (R01818, EC 5.4.2.8). Catalysed by mannose-1-phosphate guanylyltransferase / phosphomannomutase: JZM60_03795.
(3) D-Mannose 1-phosphate <=> GDP-mannose. GTP + D-Mannose 1-phosphate <=> Diphosphate + GDP-mannose (R00885, EC 2.7.7.13). Catalysed by mannose-1-phosphate guanylyltransferase: JZM60_10530; mannose-1-phosphate guanylyltransferase / phosphomannomutase: JZM60_03795.

[Reaction sequence 3]
(1) UDP-glucose => UDP-glucuronate. UDP-glucose + H2O + 2 NAD+ <=> UDP-glucuronate + 2 NADH + 2 H+ (R00286, EC 1.1.1.22). Catalysed by UDPglucose 6-dehydrogenase: JZM60_13165.
(2) UDP-glucuronate <=> UDP-D-galacturonate (R01385, EC 5.1.3.6). Catalysed by UDP-glucuronate 4-epimerase: JZM60_15800.

[Reaction sequence 4 (genes listed for only part of it)]
(1) alpha-D-Glucose => alpha-D-Glucose 6-phosphate. ATP + alpha-D-Glucose <=> ADP + alpha-D-Glucose 6-phosphate (R01786, EC 2.7.1.2). Catalysed by glucokinase: JZM60_13350.
(2) alpha-D-Glucose 6-phosphate <=> D-Glucose 1-phosphate. Reaction R00959. No gene is listed for this step.
(3) D-Glucose 1-phosphate <=> UDP-glucose. UTP + D-Glucose 1-phosphate <=> Diphosphate + UDP-glucose (R00289, EC 2.7.7.9). Catalysed by UTP--glucose-1-phosphate uridylyltransferase: galU (JZM60_16520).

[Further reactions]
  UDP-glucuronate => UDP-D-xylose. UDP-glucuronate <=> UDP-D-xylose + CO2 (R01384, EC 4.1.1.35). Catalysed by UDP-glucuronate decarboxylase: JZM60_11925, JZM60_13170.
  alpha-D-Galactose 1-phosphate <=> UDP-alpha-D-galactose. UDP-glucose + alpha-D-Galactose 1-phosphate <=> D-Glucose 1-phosphate + UDP-alpha-D-galactose (R00955, EC 2.7.7.12). Catalysed by UDPglucose--hexose-1-phosphate uridylyltransferase: galT (JZM60_03785).
  UDP-glucose <=> UDP-alpha-D-galactose (R00291, EC 5.1.3.2). Catalysed by UDP-glucose 4-epimerase: galE (JZM60_15795).
  UDP-N-acetyl-alpha-D-glucosamine <=> UDP-N-acetyl-D-mannosamine (R00420, EC 5.1.3.14). Catalysed by UDP-N-acetylglucosamine 2-epimerase (non-hydrolysing): wecB (JZM60_12860).
  alpha-D-Glucose 6-phosphate <=> beta-D-Fructose 6-phosphate (R02740, EC 5.3.1.9). Catalysed by glucose-6-phosphate isomerase: JZM60_16335.
  alpha-D-Glucose 6-phosphate <=> D-Fructose 6-phosphate (R13199, EC 5.3.1.9). Catalysed by glucose-6-phosphate isomerase: JZM60_16335.
  D-Glucose 1-phosphate <=> CDP-glucose. CTP + D-Glucose 1-phosphate <=> Diphosphate + CDP-glucose (R00956, EC 2.7.7.33). Catalysed by glucose-1-phosphate cytidylyltransferase: rfbF (JZM60_02320).
  D-Glucose 1-phosphate => dTDP-glucose. dTTP + D-Glucose 1-phosphate <=> Diphosphate + dTDP-glucose (R02328, EC 2.7.7.24). Catalysed by glucose-1-phosphate thymidylyltransferase: rfbA (JZM60_10620).
  D-Mannose => D-Mannose 6-phosphate. Protein N(pi)-phospho-L-histidine + D-Mannose <=> Protein histidine + D-Mannose 6-phosphate (R02630, EC 2.7.1.191). Catalysed by mannose PTS system EIIA component: JZM60_11725.

[Compounds on the reference map, across all species]
UDP-glucose; D-Glucose; UDP-N-acetyl-alpha-D-glucosamine; UDP-alpha-D-galactose; D-Fructose 6-phosphate; D-Fructose; GDP-mannose; D-Glucose 1-phosphate; N-Acetyl-D-glucosamine; D-Mannose; UDP-glucuronate; D-Xylose; UDP-D-xylose; D-Glucuronate; UDP-N-acetyl-D-galactosamine; D-Arabinose; L-Arabinose; alpha-D-Glucose; D-Mannose 6-phosphate; GDP-L-fucose; D-Glucosamine; D-Galacturonate; D-Glucosamine 6-phosphate; N-Acetyl-D-glucosamine 6-phosphate; GDP-glucose; alpha-D-Galactose 1-phosphate; Chitin; ADP-glucose; CDP-glucose; UDP-D-galacturonate; D-Mannose 1-phosphate; N-Acetyl-D-mannosamine; alpha-D-Glucose 6-phosphate; Pectin; Chitosan; dTDP-glucose; UDP-L-arabinose; GDP-D-mannuronate; alpha-D-Galactose; L-Fucose; UDP-N-acetylmuramate; N-Acetyl-D-galactosamine; UDP-N-acetyl-D-mannosamine; UDP-apiose; Chitobiose; D-Galactosamine; GDP-L-galactose; 1,4-beta-D-Xylan; Arabinan; N-Acetylmuramate; L-Fucose 1-phosphate; UDP-alpha-D-galactofuranose; alpha-D-Xylose 1-phosphate; beta-L-Arabinose 1-phosphate; 1-Phospho-alpha-D-galacturonate; N-Acetyl-D-mannosamine 6-phosphate; N-Acetyl-alpha-D-glucosamine 1-phosphate; UDP-N-acetyl-3-(1-carboxyvinyl)-D-glucosamine; D-Glucuronate 1-phosphate; D-Glucosaminide; alpha-D-Glucosamine 1-phosphate; N-Acetyl-D-galactosamine 6-phosphate; D-Galactosamine 6-phosphate; UDP-6-sulfoquinovose; GDP-L-gulose; alpha-D-Arabinopyranose 1-phosphate; N-Acetylmuramic acid 6-phosphate; GDP-D-arabinopyranose; N-Acetyl-alpha-D-galactosamine 1-phosphate; UDP-L-arabinofuranose; 1,6-Anhydro-N-acetyl-beta-muramate; N-Acetylmuramic acid alpha-1-phosphate; alpha-D-Galactosamine 1-phosphate

Name of this pathway: Amino sugar and nucleotide sugar metabolism - Geobacter benzoatilyticus
KEGG pathway gbz00520
Class: Metabolism > Glycan biosynthesis and metabolism

[Modules complete in this genome]
  UDP-GlcNAc biosynthesis, prokaryotes, Fru-6P => UDP-GlcNAc (M00909)
  UDP-MurNAc biosynthesis, Fru-6P => UDP-MurNAc (M00995)
  UDP-GlcA/GalA biosynthesis, UDP-Glc => UDP-GlcA => UDP-GalA (M00999)
  GDP-Man biosynthesis, Fru-6P => GDP-Man (M01000)

[Related pathways]
  Glycolysis / Gluconeogenesis; Pentose and glucuronate interconversions; Fructose and mannose metabolism; Galactose metabolism; Ascorbate and aldarate metabolism; Starch and sucrose metabolism; Streptomycin biosynthesis; Polyketide sugar unit biosynthesis; Acarbose and validamycin biosynthesis; Lipopolysaccharide biosynthesis; Biosynthesis of various nucleotide sugars; Peptidoglycan biosynthesis
